Protein translocation > nucleus > nucleocytoplasmic transport > cargo receptor activities > import karyopherin (SAD2/EMA1)
Lotus japonicus, MapMan bin assignment (PLAZA 5.0)

Identifier: 23.5.1.2.8
Parent bin: Protein translocation > nucleus > nucleocytoplasmic transport > cargo receptor activities

Genes assigned to this bin (5):
- Lj1g0019142
- Lj3g0017626
- Lj1g0021376
- Lj1g0005822
- Lj5g0000254
